One subsystem of KBase model GCF_000695835.1, a genome-scale metabolic model of Mycoplasmopsis californica: 26 reactions and 13 genes.
The model file names no subsystems; reactions are grouped by the subsystem or pathway that their identifiers have in BiGG, VMH, KEGG or MetaCyc, so a group may be only a fragment of its pathway.

1. ATP:CMP phosphotransferase, EC 2.7.4.14, 2.7.4.25
   ATP + CMP + H+ <=> ADP + CDP  (cytosol)
   Genes: MCFN_RS02995

2. ATP:dCMP phosphotransferase, EC 2.7.4.14, 2.7.4.25
   ATP + H+ + dCMP <=> ADP + dCDP  (cytosol)
   Genes: MCFN_RS02995

3. 2'-Deoxycytidine 5'-monophosphate phosphohydrolase, EC 3.1.3.-, 3.1.3.5
   H2O + dCMP => Phosphate + Deoxycytidine  (cytosol)
   Genes: MCFN_RS01185

4. Deoxycytidine aminohydrolase, EC 3.5.4.14, 3.5.4.5
   H2O + H+ + Deoxycytidine => NH3 + Deoxyuridine  (cytosol)
   Genes: MCFN_RS02960

5. 2'-Deoxyuridine 5'-monophosphate phosphohydrolase, EC 3.1.3.5
   H2O + dUMP <=> Phosphate + Deoxyuridine  (cytosol)
   Genes: MCFN_RS01185

6. deoxyuridine:orthophosphate 2-deoxy-D-ribosyltransferase, EC 2.4.2.1, 2.4.2.23, 2.4.2.3
   Phosphate + Deoxyuridine <=> Uracil + deoxyribose-1-phosphate  (cytosol)
   Genes: MCFN_RS02505 or MCFN_RS02510

7. uracil hydro-lyase (adding D-ribose 5-phosphate;pseudouridine-5'-phosphate-forming), EC 3.2.-.-, 4.2.1.70
   Uracil + ribose-5-phosphate => H2O + Pseudouridine 5'-phosphate  (cytosol)
   Genes: MCFN_RS01275 or (MCFN_RS02785 and MCFN_RS03045 and MCFN_RS03120 and MCFN_RS00540)

8. UMP:diphosphate phospho-alpha-D-ribosyltransferase, EC 2.4.2.9
   Uracil + PRPP => PPi + H+ + UMP  (cytosol)
   Genes: MCFN_RS01460

9. Uridine 5'-monophosphate phosphohydrolase, EC 3.1.3.5
   H2O + UMP => Phosphate + Uridine  (cytosol)
   Genes: MCFN_RS01185

10. Uridine:phosphate alpha-D-ribosyltransferase, EC 2.4.2.2, 2.4.2.3
   Phosphate + Uridine <=> Uracil + Ribose 1-phosphate  (cytosol)
   Genes: MCFN_RS02510

11. Cytidine:orthophosphate alpha-D-ribosyltransferase, EC 2.4.2.2
   Phosphate + Cytidine <=> Cytosine + Ribose 1-phosphate  (cytosol)
   Genes: MCFN_RS02510

12. Cytidine-5'-monophosphate phosphohydrolase, EC 3.1.3.5, 3.1.3.91
   H2O + CMP => Phosphate + Cytidine  (cytosol)
   Genes: MCFN_RS01185

13. ITP:cytidine 5'-phosphotransferase, EC 2.7.1.48
   ITP + Cytidine <=> CMP + H+ + IDP  (cytosol)
   Genes: MCFN_RS02995

14. Cytidine aminohydrolase, EC 3.5.4.5
   H2O + H+ + Cytidine => NH3 + Uridine  (cytosol)
   Genes: MCFN_RS02960

15. 5,10-Methylenetetrahydrofolate:dUMP C-methyltransferase, EC 2.1.1.45
   5-10-Methylenetetrahydrofolate + dUMP => dTMP + Dihydrofolate  (cytosol)

16. Thymidylate 5'-phosphohydrolase, EC 3.1.3.35, 3.1.3.5
   H2O + dTMP => Phosphate + Thymidine  (cytosol)
   Genes: MCFN_RS01185

17. ATP:dTMP phosphotransferase, EC 2.7.4.12, 2.7.4.13, 2.7.4.9
   ATP + H+ + dTMP <=> ADP + dTDP  (cytosol)
   Genes: MCFN_RS02880

18. dTTP:cytidine 5'-phosphotransferase, EC 2.7.1.48
   CMP + H+ + dTDP => TTP + Cytidine  (cytosol)

19. UTP:cytidine 5'-phosphotransferase, EC 2.7.1.48
   UDP + CMP + H+ => UTP + Cytidine  (cytosol)

20. UTP:L-glutamine amido-ligase (ADP-forming), EC 6.3.4.2
   H2O + ATP + L-Glutamine + UTP <=> ADP + Phosphate + L-Glutamate + CTP + 2 H+  (cytosol)
   Genes: MCFN_RS01095

21. UTP:ammonia ligase(ADP-forming), EC 6.3.4.2
   ATP + NH3 + UTP <=> ADP + Phosphate + CTP + 2 H+  (cytosol)
   Genes: MCFN_RS01095

22. 2'-Deoxyuridine 5'-triphosphate:oxydized-thioredoxin 2'-oxidoreductase, EC 1.17.4.2
   CTP + trdrd => H2O + dCTP + trdox  (cytosol)

23. (S)-Dihydroorotate amidohydrolase, EC 3.5.2.3
   H+ + N-Carbamoyl-L-aspartate => H2O + S-Dihydroorotate  (cytosol)

24. (S)-dihydroorotate:fumarate oxidoreductase, EC 1.3.3.1, 1.3.98.1
   O2 + S-Dihydroorotate => H2O2 + Orotate  (cytosol)

25. Orotidine-5'-phosphate:diphosphate phospho-alpha-D-ribosyl-transferase, EC 2.4.2.10
   PRPP + Orotate => PPi + H+ + Orotidylic acid  (cytosol)

26. orotidine-5'-phosphate carboxy-lyase (UMP-forming), EC 4.1.1.23
   H+ + Orotidylic acid => CO2 + UMP  (cytosol)

Genes: MCFN_RS02995, MCFN_RS01185, MCFN_RS01275, MCFN_RS02785, MCFN_RS03045, MCFN_RS03120, MCFN_RS00540, MCFN_RS01460, MCFN_RS01095, MCFN_RS02510, MCFN_RS02960, MCFN_RS02505, MCFN_RS02880

Subsystem: Pyrimidine metabolism